Organism: Oryza australiensis

Inferred computationally, by protein orthology, from the curated rice pathway; names of forms and residue numbers follow that pathway's proteins.

Steps:

Step 1. trans->(E)-beta-caryophyllene+diphosphate
FAPP → PPi + (E)-beta-caryophyllene
Compartment: plastid stroma
Enzyme or catalyst: Homologues of ent-sandaracopimaradiene synthase (LOC_OS12G30824.1), carbon-oxygen lyase activity, acting on phosphates (EC 4.2.3)
Where:
  FAPP = 2-trans,6-trans-farnesyl diphosphate(3-)
  (E)-beta-caryophyllene = (-)-beta-caryophyllene
  Homologues of ent-sandaracopimaradiene synthase (LOC_OS12G30824.1) = any of AuLcomp42407_c0_seq2, AuLcomp83600_c0_seq1, AuLcomp83570_c0_seq1, AuLcomp42410_c0_seq1, AuLcomp42407_c0_seq1

Genes (5): AuLcomp42407_c0_seq1, AuLcomp42407_c0_seq2, AuLcomp42410_c0_seq1, AuLcomp83570_c0_seq1, AuLcomp83600_c0_seq1

These steps make up the pathway: Oleoresin sesquiterpene volatiles biosynthesis
Plant Reactome R-OAU-1119328; GO: sesquiterpene biosynthetic process (GO:0051762)

Parent pathway: Secondary metabolism